Organism: Sequoiadendron giganteum
Source: MapMan bin assignment (PLAZA 5.0)

Genes assigned to this bin (20):
SEGI_04843, SEGI_01705, SEGI_13171, SEGI_13788, SEGI_41099, SEGI_21634, SEGI_15670, SEGI_16117, SEGI_39711, SEGI_29190, SEGI_08667, SEGI_05574, SEGI_28636, SEGI_17233, SEGI_21155, SEGI_08997, SEGI_14944, SEGI_07581, SEGI_08424, SEGI_34726

MapMan bin: Lipid metabolism > fatty acid biosynthesis > endoplasmic reticulum-localized fatty acid elongase (FAE) system > fatty acid elongation complex > condensing enzyme activities > 3-ketoacyl-CoA synthase (KCS)
Identifier: 5.1.6.1.4.1
Parent bin: Lipid metabolism > fatty acid biosynthesis > endoplasmic reticulum-localized fatty acid elongase (FAE) system > fatty acid elongation complex > condensing enzyme activities
